RNA processing > messenger ribonucleoparticle (mRNP) export > TREX/THO mRNP trafficking complex > UAP56-associated mRNA export factor (MOS11)
Anthoceros agrestis, MapMan bin assignment (PLAZA 5.0)

Identifier: 16.10.1.4
Parent bin: RNA processing > messenger ribonucleoparticle (mRNP) export > TREX/THO mRNP trafficking complex

Genes assigned to this bin (1):
- AagrBONN_evm.TU.Sc2ySwM_344.2081
